Steroid degradation - Pseudoalteromonas espejiana
KEGG pathway pea00984
Organism: Pseudoalteromonas espejiana (Prokaryotes > Bacteria > other Gammaproteobacteria > Pseudoalteromonas)
Genes are placed on KEGG's reference pathway by orthology. The organism may not use every step.
Class: Metabolism > Xenobiotics biodegradation and metabolism

Reactions
- 3-[(3aS,4S,5R,7aS)-5-Hydroxy-7a-methyl-1-oxooctahydro-1H-inden-4-yl]-3-oxopropanoyl-CoA => Acetyl-CoA + (3aS,4S,5R,7aS)-5-Hydroxy-7a-methyl-1-oxooctahydro-1H-indene-4-carboxyl-CoA. 3-[(3aS,4S,5R,7aS)-5-Hydroxy-7a-methyl-1-oxooctahydro-1H-inden-4-yl]-3-oxopropanoyl-CoA + CoA <=> (3aS,4S,5R,7aS)-5-Hydroxy-7a-methyl-1-oxooctahydro-1H-indene-4-carboxyl-CoA + Acetyl-CoA (R13479, EC 2.3.1.16). Catalysed by acetyl-CoA acyltransferase: fadA (PESP_a0012), fadA (PESP_a1246).
- 9-Carboxy-6-methyl-3,7-dioxononanoyl-CoA => Acetyl-CoA + 7-Carboxy-4-methyl-5-oxoheptanoyl-CoA. 9-Carboxy-6-methyl-3,7-dioxononanoyl-CoA + CoA <=> 7-Carboxy-4-methyl-5-oxoheptanoyl-CoA + Acetyl-CoA (R13483, EC 2.3.1.16). Catalysed by acetyl-CoA acyltransferase: fadA.
- 3,24-Dioxocholest-4-en-26-oyl-CoA => Propanoyl-CoA + 3-Oxochol-4-en-24-oyl-CoA. 3,24-Dioxocholest-4-en-26-oyl-CoA + CoA <=> 3-Oxochol-4-en-24-oyl-CoA + Propanoyl-CoA (R13467, EC 2.3.1.16). Catalysed by acetyl-CoA acyltransferase: fadA.
- 3,22-Dioxochol-4-en-24-oyl-CoA => Acetyl-CoA + 3-Oxopregnene-20-carboxyl-CoA. 3,22-Dioxochol-4-en-24-oyl-CoA + CoA <=> 3-Oxopregnene-20-carboxyl-CoA + Acetyl-CoA (R13471, EC 2.3.1.16). Catalysed by acetyl-CoA acyltransferase: fadA.
